Organism: Aegilops tauschii
Source: MapMan bin assignment (PLAZA 5.0)

Genes assigned to this bin (2):
- AET2Gv20874200
- AET5Gv20282500

MapMan bin: Cytoskeleton organisation > microtubular network > microtubule Tubulin heterodimer formation > Augmin gamma-Tubulin Ring Complex recruiting complex > component AUG6
Identifier: 20.1.2.2.6
Parent bin: Cytoskeleton organisation > microtubular network > microtubule Tubulin heterodimer formation > Augmin gamma-Tubulin Ring Complex recruiting complex
